DUMP biosynthesis in Bacteroides caecimuris

Class: Pyrimidine metabolism. Proteins placed by automatic annotation (unreviewed entries).

Sub-pathway: dUMP from dCTP (dUTP route)
Step 2 of 2: dUTP diphosphatase (EC 3.6.1.23). Genes: dut (A4V03_19660, A0A1C7H4I6)
  dUTP + H2O = dUMP + diphosphate + H(+) [RHEA:10248]
